Pathway: Cobalamin transport and metabolism - Acetobacter sp. JWB
KEGG pathway acet04980
Organism: Acetobacter sp. JWB (Prokaryotes > Bacteria > Alphaproteobacteria > Acetobacter)
Projected from a reference pathway through KEGG orthologs, so not all of it need apply to this organism.
Class: Organismal Systems > Digestive system

## Interactions and regulation (reference wiring, genes placed by orthology)
  DS739_03775 [MMAB] activates Cob(II)alamin by binding.

## Genes
  DS739_03775: cob(I)yrinic acid a,c-diamide adenosyltransferase [K00798; EC 2.5.1.17]
  metH (DS739_11915): methionine synthase [K00548; EC 2.1.1.13]
